TF network involved in salinity response

Organism: Prunus persica
Source: Plant Reactome R-PPE-9766881

Inferred computationally, by protein orthology, from the curated rice pathway; names of forms and residue numbers follow that pathway's proteins.

Part of: Response to salinity

Steps (the source gives no order; links and order are inferred where one step's product is used by another):

Step 1. Expression of OsNAC2
Outputs: LOC18784364
Compartment: nucleoplasm
Activators (+): ABA
Where:
  ABA = (+)-abscisate
Followed by: step 3

Step 2. Transcription of OsNAC1/OMTN1 in response to salinity
Outputs: LOC18784364
Compartment: nucleoplasm
Followed by: step 3

Step 3. Expression of OsWRKY17
Outputs: LOC18774967
Compartment: nucleoplasm
Inhibited by: LOC18784364

Step 4. Expression of OsSAPK1
Outputs: SAPK1 (LOC18772729)
Compartment: nucleoplasm

Step 5. Expression of MPK5
Outputs: MPK5 (LOC18772726)
Compartment: nucleoplasm

Step 6. Expression of MPK8
Outputs: MPK8 (LOC18780495)
Compartment: nucleoplasm

Step 7. Expression of MPK15
Outputs: MPK15 (LOC18793146)
Compartment: nucleoplasm

Step 8. Expression of OsERF096
Outputs: LOC18785391
Compartment: nucleoplasm

Step 9. Expression of OsERF101 (OsRAP2.6)
Outputs: Homologues of OsERF101
Compartment: nucleoplasm
Where:
  Homologues of OsERF101 = any of LOC18790383, LOC18776660

Step 10. Expression of SNAC2 (OsNAC6)
Outputs: SNAC2 (OsNAC6) (LOC18793052)
Compartment: nucleoplasm
Activators (+): sodium chloride | LOC18788687

Step 11. Expression of OsAB15
Outputs: Homologues of ABI5
Compartment: nucleoplasm
Where:
  Homologues of ABI5 = any of ABI5 (LOC18770072), ABI5 (LOC18774616)

Step 12. Expression of OsWRKY13
Outputs: LOC18782597
Compartment: nucleoplasm

Step 13. Expression of ACA7
Outputs: ACA7 (LOC18787327)
Compartment: plasma membrane
Inhibited by: LOC18788687 [nucleoplasm]

Step 14. Transcription of OsNAC10 in response to salinity
Outputs: LOC18792096
Compartment: nucleoplasm

Step 15. Transcription of ONAC131 in response to salinity
Outputs: LOC18792096
Compartment: nucleoplasm
Activators (+): Homologues of OsDRAP1 (aka ERF48, OsERF48)
Where:
  Homologues of OsDRAP1 (aka ERF48, OsERF48) = any of LOC18788097, LOC18788788, LOC18773168

Participating genes (19): LOC18770072, LOC18772726, LOC18772729, LOC18773168, LOC18774616, LOC18774967, LOC18776660, LOC18780495, LOC18782597, LOC18784364, LOC18785391, LOC18787327, LOC18788097, LOC18788687, LOC18788788, LOC18790383, LOC18792096, LOC18793052, LOC18793146